Gut microbiome atlas model msp_0558: Cysteine and methionine metabolism
Organism: unclassified Blautia (metagenomic species pangenome msp_0558)
23 reactions.
The model file names no subsystems; reactions are grouped by the subsystem or pathway that their identifiers have in BiGG, VMH, KEGG or MetaCyc, so a group may be only a fragment of its pathway.

reaction | equation | compartment | EC | gene rule | PMID
serine O-acetyltransferase | Acetyl-CoA + L-Serine → CoA + O-Acetyl-L-serine | cytosol | 2.3.1.30 | - | -
O3-Acetyl-L-serine acetate-lyase (adding hydrogen sulfide) | H2S + O-Acetyl-L-serine → Acetate + H+ + L-Cysteine | cytosol | 2.5.1.47, 2.5.1.65, 4.2.99.8 | - | -
O3-Acetyl-L-serine acetate-lyase (adding hydrogen sulfide) | Acetate + S-sulfocysteine → H2S2O3 + O-Acetyl-L-serine | cytosol | 2.5.1.47, 2.5.1.48 | - | -
O-Acetyl-L-homoserine acetate-lyase (adding methanethiol) | H2S2O3 + O-Acetyl-L-homoserine + trdrd → Acetate + Sulfite + Homocysteine + trdox | cytosol | 2.5.1.49 | - | -
O-Acetyl-L-homoserine succinate-lyase (adding cysteine) | L-Cysteine + O-Acetyl-L-homoserine ⇌ Acetate + Cystathionine | cytosol | 2.5.1.49, 4.2.99.9 | - | -
S-Adenosyl-L-homocysteine hydrolase | Adenosine + Homocysteine → H2O + S-Adenosyl-homocysteine | cytosol | 3.3.1.1 | - | -
S-Adenosyl-L-homocysteine homocysteinylribohydrolase | H2O + S-Adenosyl-homocysteine ⇌ Adenine + S-Ribosylhomocysteine | cytosol | 3.2.2.9 | - | -
Methylthioadenosine methylthioribohydrolase | H2O + 5-Methylthioadenosine ⇌ Adenine + 5-Methylthio-D-ribose | cytosol | 3.2.2.16, 3.2.2.9 | - | -
5-Methyltetrahydrofolate:L-homocysteine S-methyltransferase | 5-Methyltetrahydrofolate + Homocysteine → L-Methionine + Tetrahydrofolate | cytosol | 2.1.1.13, 2.1.1.14 | - | -
ATP:L-methione S-adenosyltransferase | H2O + ATP + L-Methionine ⇌ Phosphate + PPi + S-Adenosyl-L-methionine | cytosol | 2.5.1.6 | - | -
L-Methionine methanethiol-lyase (deaminating) | H2O + L-Methionine ⇌ NH3 + 2-Oxobutyrate + MTTL | cytosol | 4.4.1.11 | - | -
L-Cysteine L-homocysteine-lyase (deaminating) | H2O + L-Cysteine → NH3 + Pyruvate + H2S | cytosol | 4.1.99.1, 4.4.1.1, 4.4.1.8 | - | -
L-Cystine Lysteine-lyase (deaminating) | H2O + L-Cystine ⇌ NH3 + Pyruvate + Thiocysteine | cytosol | 4.4.1.1, 4.4.1.8 | - | -
O-Acetyl-L-homoserine acetate-lyase (adding methanethiol) | H2S + O-Acetyl-L-homoserine → Acetate + H+ + Homocysteine | cytosol | 2.5.1.49, 4.2.99.8, 4.2.99.10 | - | -
L-Cysteine:2-oxoglutarate aminotransferase | 2-Oxoglutarate + L-Cysteine ⇌ L-Glutamate + Mercaptopyruvate | cytosol | 2.6.1.3, 2.6.1.1 | - | -
L-Cysteate:2-oxoglutarate aminotransferase | 2-Oxoglutarate + L-Cysteate ⇌ L-Glutamate + 3-Sulfopyruvate | cytosol | 2.6.1.1 | - | -
3-Sulfino-L-alanine:2-oxoglutarate aminotransferase | L-Glutamate + 3-Sulfinopyruvate → 2-Oxoglutarate + 3-Sulfinoalanine | cytosol | 2.6.1.1 | - | -
(R)-2-hydroxyacid:NAD+ oxidoreductase | NADH + H+ + 3-Sulfopyruvate → NAD + (2R)-3-Sulfolactate | cytosol | 1.1.1.272 | - | -
3-Mercaptolactate:NAD+ oxidoreductase | NADH + H+ + Mercaptopyruvate → NAD + 3-Mercaptolactate | cytosol | 1.1.1.27 | - | -
L-Serine hydro-lyase (deaminating) | L-Serine ⇌ H2O + Dehydroalanine | cytosol | 4.3.1.17 | - | -
Acetyl-CoA:L-homoserine O-acetyltransferase | Acetyl-CoA + L-Homoserine → CoA + O-Acetyl-L-homoserine | cytosol | 2.3.1.31 | - | -
Succinyl-CoA:L-homoserine O-succinyltransferase | Succinyl-CoA + L-Homoserine → CoA + O-Succinyl-L-homoserine | cytosol | 2.3.1.46 | - | -
D-Cysteine sulfide-lyase (deaminating) | H2O + D-Cysteine → NH3 + Pyruvate + H2S | cytosol | 4.4.1.15 | - | -